L-methionine biosynthesis via salvage pathway in Lactobacillus ultunensis DSM 16047

Class: Amino-acid biosynthesis. Proteins placed by automatic annotation (unreviewed entries).

Other members. Genes: mtnN (HMPREF0548_0871, C2EMH5)
